Pathway: Glyoxylate and dicarboxylate metabolism - Lactococcus petauri
KEGG pathway lpet00630
Organism: Lactococcus petauri (Prokaryotes > Bacteria > Bacilli > Lactococcus)
Derived from the reference map by orthology, which does not show that the pathway is active here.
Only part of this genome's gene assignments is listed here.
Class: Metabolism > Carbohydrate metabolism

[Reactions]
Acetyl-CoA => Acetoacetyl-CoA. 2 Acetyl-CoA <=> CoA + Acetoacetyl-CoA (R00238, EC 2.3.1.9). Catalysed by acetyl-CoA C-acetyltransferase: thlA (lgb_01252).
Glycine => L-Serine. 5,10-Methylenetetrahydrofolate + Glycine + H2O <=> Tetrahydrofolate + L-Serine (R00945, EC 2.1.2.1). Catalysed by glycine hydroxymethyltransferase: glyA (lgb_01533).
Glycine => Ammonia. Glycine + Tetrahydrofolate + NAD+ <=> 5,10-Methylenetetrahydrofolate + Ammonia + CO2 + NADH + H+ (R01221, EC 1.4.1.27). Catalysed by dihydrolipoyl dehydrogenase: pdhD (lgb_00026).
L-Glutamate => L-Glutamine. ATP + L-Glutamate + Ammonia <=> ADP + Orthophosphate + L-Glutamine (R00253, EC 6.3.1.2). Catalysed by glutamine synthetase: glnA (lgb_01950).
D-Glycerate => 2-Phospho-D-glycerate. D-Glycerate + ATP <=> 2-Phospho-D-glycerate + ADP (R08572, EC 2.7.1.165). Catalysed by glycerate 2-kinase: garK (lgb_00577).
4-Hydroxy-2-oxoglutarate <=> Pyruvate + Glyoxylate (R00470, EC 4.1.3.42). Catalysed by 2-dehydro-3-deoxyphosphogluconate aldolase / (4S)-4-hydroxy-2-oxoglutarate aldolase: kdgA (lgb_01399).
